Organism: Flavobacterium alkalisoli. Proteins placed by automatic annotation (unreviewed entries).

Sub-pathway: 4-methyl-5-(2-phosphoethyl)-thiazole from 5-(2-hydroxyethyl)-4-methylthiazole
Step 1 of 1: hydroxyethylthiazole kinase (EC 2.7.1.50). Genes: thiM (FUA48_00720, A0A5B9FPU5)
  5-(2-hydroxyethyl)-4-methylthiazole + ATP = 4-methyl-5-(2-phosphooxyethyl)-thiazole + ADP + H(+) [RHEA:24212]

Sub-pathway: thiamine phosphate from 4-amino-2-methyl-5-diphosphomethylpyrimidine and 4-methyl-5-(2-phosphoethyl)-thiazole
Step 1 of 1: thiamine phosphate synthase (EC 2.5.1.3). Genes: thiE (FUA48_00715, A0A5B9FMN9)
  2-(2-carboxy-4-methylthiazol-5-yl)ethyl phosphate + 4-amino-2-methyl-5-(diphosphooxymethyl)pyrimidine + 2 H(+) = thiamine phosphate + CO2 + diphosphate [RHEA:47848]
  4-methyl-5-(2-phosphooxyethyl)-thiazole + 4-amino-2-methyl-5-(diphosphooxymethyl)pyrimidine + H(+) = thiamine phosphate + diphosphate [RHEA:22328]
  2-[(2R,5Z)-2-carboxy-4-methylthiazol-5(2H)-ylidene]ethyl phosphate + 4-amino-2-methyl-5-(diphosphooxymethyl)pyrimidine + 2 H(+) = thiamine phosphate + CO2 + diphosphate [RHEA:47844]

Sub-pathway: thiamine diphosphate from thiamine phosphate
Step 1 of 1: thiamine-phosphate kinase (EC 2.7.4.16). Genes: thiL (FUA48_04955, A0A5B9FPP9)
  thiamine phosphate + ATP = thiamine diphosphate + ADP [RHEA:15913]

Not placed at a step:
Member: aminopyrimidine aminohydrolase (EC 3.5.99.2). Genes: tenA (FUA48_00705, A0A5B9FQZ9)
  4-amino-5-aminomethyl-2-methylpyrimidine + H2O = 4-amino-5-hydroxymethyl-2-methylpyrimidine + NH4(+) [RHEA:31799]
  thiamine + H2O = 5-(2-hydroxyethyl)-4-methylthiazole + 4-amino-5-hydroxymethyl-2-methylpyrimidine + H(+) [RHEA:17509]

Pathway: thiamine diphosphate biosynthesis (cofactor biosynthesis) in Flavobacterium alkalisoli.
